Photosynthesis > photophosphorylation > photosystem II > repair and reassembly cycle > photoprotective factor (MPH1)
Lotus japonicus, MapMan bin assignment (PLAZA 5.0)

Identifier: 1.1.1.4.5
Parent bin: Photosynthesis > photophosphorylation > photosystem II > repair and reassembly cycle

Genes assigned to this bin (1):
- Lj3g0011478
